Thiamine Pyrophosphate Biosynthesis (SMP0645605, PW685950)

Organism: Campylobacter gracilis RM3268
Category: Metabolite Pathway / Metabolic
Propagated by homology from SMP0002042

Description
The biosynthesis of thiamin begins with a PRPP being degraded by reacting with a water molecule and an L-glutamine through a amidophosphoribosyl transferase resulting in the release of an L-glutamate, a diphosphate and a 5-phospho-beta-d-ribosylamine(PRA). The latter compound, PRA, is further degrade through a phosphoribosylamine glycine ligase by reacting with a glycine and an ATP. This reaction results in the release of a hydrogen ion, an ADP, a phosphate and a N1-(5-phospho-beta-d-ribosyl)glycinamide(GAR). GAR can be metabolized by two different phosphoribosylglycinamide formyltransferase. GAR reacts with a N10-formyl tetrahydrofolate, in this case 10-formyl-tetrahydrofolate mono-L-glutamate, through a phosphoribosylglycinamide formyltransferase 1 resulting in the release of a hydroge ion, a tetrahydrofolate and a N2-formyl-N1-(5-phospho-Beta-D-ribosyl)glycinamide(FGAR). On the other hand, GAR can react with a formate and an ATP molecule through a phosphoribosylglycinamide formyltransferase 2 resulting in a release of a ADP, a phosphate, a hydrogen ion and a FGAR. The FGAR compound gets degraded by interacting with a water molecule, an L-glutamine and an ATP molecule thorugh a phosphoribosylformylglycinamide synthase resulting in the release of a L-glutamate, a phosphate, an ADP molecule, a hydrogen ion and a 2-(formamido)-N1-(5-phopho-Beta-D-ribosyl)acetamidine (FGAM). This compound is further degraded by reacting with an ATP molecule through a phosphoribosylformylglycinamide cyclo-ligase resulting in the release of a phosphate, an ADP, a hydrogen ion and a 5-amino-1-(5-phospho-beta-d-ribosyl)imidazole (AIR). The AIR molecule is degraded by reacting with a S-adenosyl-L-methionine through a HMP-P synthase resulting in the release of 3 hydrogen ions, a carbon monoxide, a formate molecule, L-methionine, 5'-deoxyadenosine and 4- amino-2-methyl-5-phophomethylpyrimidine (HMP-P). This resulting compound is phosphorylated thorugh a ATP driven phosphohydroxymethylpyrimidine kinase resulting in the release of an ADP and 4-amino-2-methyl-5-diphosphomethylpyrimidine (HMP-PP). The resulting compound interacts with a thiazole tautomer and 2 hydrogen ion through a Thiamine phosphate synthase resulting in the release of a pyrophosphate, a carbon dioxide molecule and Thiamin phosphate. This compound is phosphorylated through an ATP driven thiamin monophosphate kinase resulting in a release of an ADP and a thiamin diphosphate.

Proteins
Amidophosphoribosyltransferase; Phosphoribosylamine--glycine ligase; Phosphoribosylglycinamide formyltransferase; Phosphoribosylformylglycinamidine synthase; Phosphoribosylformylglycinamidine cyclo-ligase; Phosphomethylpyrimidine synthase; Thiamine-phosphate synthase; Thiamine-monophosphate kinase; Kinase

Genes in the diagram
purF, purD, purN, purL, purM, thiC, thiE, thiL, carB

Compounds and other labels in the diagram
10-formyl-tetrahydrofolate mono-L-glutamate; 2-((2R,5Z)-2-Carboxy-4-methylthiazol-5(2H)-ylidene)ethyl phosphate; 2-(Formamido)-N1-(5-phospho-D-ribosyl)acetamidine; 4-amino-2-methyl-5-diphosphomethylpyrimidine; 4-amino-2-methyl-5-phosphomethylpyrimidine; 5'-Deoxyadenosine; 5'-Phosphoribosyl-N-formylglycinamide; 5-Aminoimidazole ribonucleotide; 5-Phosphoribosylamine; Adenosine diphosphate; Adenosine triphosphate; Carbon dioxide; Carbon monoxide; D-Glutamine; Formic acid; Glycine; Hydrogen Ion; L-Glutamic acid; L-Glutamine; L-Methionine; N1-(5-phospho-β-D-ribosyl)glycinamide; NADH; NADPH; Phosphate; Phosphoribosyl pyrophosphate; Pyrophosphate; S-Adenosylmethionine; tetrahydropteroyl mono-L-glutamate; Thiamine monophosphate; Thiamine pyrophosphate; Water

Reactions among these elements
1. 5-Phosphoribosylamine + Pyrophosphate + L-Glutamic acid <=> L-Glutamine + Phosphoribosyl pyrophosphate + Water; catalysed by Amidophosphoribosyltransferase, amidophosphoribosyl transferase